Enzyme classification > EC_4 lyases > EC_4.2 carbon-oxygen lyase
Medicago truncatula, MapMan bin assignment (PLAZA 5.0)

Identifier: 50.4.2
Parent bin: Enzyme classification > EC_4 lyases

Genes assigned to this bin (16):
- Medtr3g015080
- Medtr5g030050
- Medtr6g077900
- Medtr7g057390
- Medtr5g019990
- Medtr0927s0010
- Medtr1g115550
- Medtr1g041795
- Medtr2g023980
- Medtr5g081730
- Medtr7g057340
- Medtr6g060570
- Medtr7g103620
- Medtr8g073530
- Medtr1g067450
- Medtr5g005670
